A KEGG organism pathway
Organism: Pantoea alfalfae (Prokaryotes > Bacteria > Enterobacteria > Pantoea)
Projected from a reference pathway through KEGG orthologs, so not all of it need apply to this organism.

## Reactions
* 5-Carboxy-2-pentenoyl-CoA => (3S)-3-Hydroxyadipyl-CoA. 5-Carboxy-2-pentenoyl-CoA + H2O <=> (3S)-3-Hydroxyadipyl-CoA (R06942, EC 4.2.1.17). Catalysed by 3-hydroxyacyl-CoA dehydrogenase / enoyl-CoA hydratase / 3-hydroxybutyryl-CoA epimerase: fadJ (K6R05_05835); 3-hydroxyacyl-CoA dehydrogenase / enoyl-CoA hydratase / 3-hydroxybutyryl-CoA epimerase / enoyl-CoA isomerase: fadB (K6R05_17725).
* (3S)-3-Hydroxyadipyl-CoA => 3-Oxoadipyl-CoA. (3S)-3-Hydroxyadipyl-CoA + NAD+ <=> 3-Oxoadipyl-CoA + NADH + H+ (R06941, EC 1.1.1.35). Catalysed by 3-hydroxyacyl-CoA dehydrogenase / enoyl-CoA hydratase / 3-hydroxybutyryl-CoA epimerase: fadJ; 3-hydroxyacyl-CoA dehydrogenase / enoyl-CoA hydratase / 3-hydroxybutyryl-CoA epimerase / enoyl-CoA isomerase: fadB.
* Cyclohexyl isocyanide => N-Cyclohexylformamide. N-Cyclohexylformamide <=> Cyclohexyl isocyanide + H2O (R05771, EC 4.2.1.103). Catalysed by cyclohexyl-isocyanide hydratase: K6R05_19085.

This pathway is Caprolactam degradation - Pantoea alfalfae.
KEGG pathway palf00930
Class: Metabolism > Xenobiotics biodegradation and metabolism
